Organism: Acer truncatum
Source: MapMan bin assignment (PLAZA 5.0)

Male germ division (6):
Atru.chr10.2227, Atru.chr10.2228, Atru.chr13.785, Atru.chr3.4216, Atru.chr5.3548, Atru.chr8.2243

Gamete fusion (9):
Atru.chr13.2075, Atru.chr13.2076, Atru.chr4.2893, Atru.chr4.617, Atru.chr4.618, Atru.chr6.3152, Atru.chr8.1692, Atru.chr8.173, Atru.chr9.1551

Central fertilization (1):
Atru.chr12.1648

Embryogenesis (8):
Atru.chr11.1498, Atru.chr3.3064, Atru.chr4.1342, Atru.chr4.2531, Atru.chr6.3343, Atru.chr7.1988, Atru.chr8.1295, Atru.chr8.789

MapMan bin: Cell cycle organisation > germline development
Identifier: 13.7
Parent bin: Cell cycle organisation
Child terms with annotated genes: Cell cycle organisation > germline development > male germ cell division (6); Cell cycle organisation > germline development > gamete fusion (9); Cell cycle organisation > germline development > central cell fertilization (1); Cell cycle organisation > germline development > embryogenesis (8)
